Organism: Natrarchaeobaculum sulfurireducens. Proteins placed by automatic annotation (unreviewed entries).

Sub-pathway: protein N(6)-(lipoyl)lysine from octanoyl-[acyl-carrier-protein]
Step 2 of 2: lipoyl synthase (EC 2.8.1.8). Genes: lipA (AArcMg_3447, A0A346PV76)
  [[Fe-S] cluster scaffold protein carrying a second [4Fe-4S](2+) cluster] + N(6)-octanoyl-L-lysyl-[protein] + 2 oxidized [2Fe-2S]-[ferredoxin] + 2 S-adenosyl-L-methionine + 4 H(+) = [[Fe-S] cluster scaffold protein] + N(6)-[(R)-dihydrolipoyl]-L-lysyl-[protein] + 4 Fe(3+) + 2 hydrogen sulfide + 2 5'-deoxyadenosine + 2 L-methionine + 2 reduced [2Fe-2S]-[ferredoxin] [RHEA:16585]

Pathway: protein lipoylation via endogenous pathway (protein modification) in Natrarchaeobaculum sulfurireducens.
